Pathway: Arginine biosynthesis - Rhinolophus hipposideros (lesser horseshoe bat)
KEGG pathway rhii00220
Organism: Rhinolophus hipposideros (lesser horseshoe bat) (Eukaryotes > Animals > Mammals > Chiroptera)
The steps and any description are KEGG's general ones. This genome's genes are matched to them by orthology.
Only part of this genome's gene assignments is listed here.
Class: Metabolism > Amino acid metabolism

Reactions
- L-Glutamate => N-Acetyl-L-glutamate. Acetyl-CoA + L-Glutamate <=> CoA + N-Acetyl-L-glutamate (R00259, EC 2.3.1.1). Catalysed by N-acetylglutamate synthase: NAGS (308488704).
- L-Citrulline + L-Aspartate => N-(L-Arginino)succinate. ATP + L-Citrulline + L-Aspartate <=> AMP + Diphosphate + N-(L-Arginino)succinate (R01954, EC 6.3.4.5). Catalysed by argininosuccinate synthase: ASS1 (308504990).
- L-Glutamine => Carbamoyl phosphate. 2 ATP + L-Glutamine + HCO3- + H2O <=> 2 ADP + Orthophosphate + L-Glutamate + Carbamoyl phosphate (R00575, EC 6.3.5.5). Catalysed by carbamoyl-phosphate synthase / aspartate carbamoyltransferase / dihydroorotase: CAD (308506052).
- L-Glutamate <=> Ammonia. L-Glutamate + NAD+ + H2O <=> 2-Oxoglutarate + Ammonia + NADH + H+ (R00243, EC 1.4.1.3). Catalysed by glutamate dehydrogenase (NAD(P)+): GLUD1 (308508411).
- L-Glutamate <=> Ammonia. L-Glutamate + NADP+ + H2O <=> 2-Oxoglutarate + Ammonia + NADPH + H+ (R00248, EC 1.4.1.3). Catalysed by glutamate dehydrogenase (NAD(P)+): GLUD1.
- L-Arginine <=> L-Citrulline. 2 L-Arginine + 4 Oxygen + 3 NADPH + 3 H+ <=> 2 Nitric oxide + 2 L-Citrulline + 3 NADP+ + 4 H2O (R00557, EC 1.14.13.39). Catalysed by nitric-oxide synthase, brain: NOS1 (308492266); nitric-oxide synthase, inducible: NOS2 (308488308).
- L-Glutamine => Ammonia. L-Glutamine + H2O <=> L-Glutamate + Ammonia (R00256, EC 6.3.5.5). Catalysed by carbamoyl-phosphate synthase / aspartate carbamoyltransferase / dihydroorotase: CAD.
- 2-Oxoglutarate => L-Glutamate. L-Aspartate + 2-Oxoglutarate <=> Oxaloacetate + L-Glutamate (R00355, EC 2.6.1.1). Catalysed by aspartate aminotransferase, mitochondrial: GOT2 (308490120), LOC308499765 (308499765).
